Protoporphyrin-IX biosynthesis in Planococcus donghaensis

Class: Porphyrin-containing compound metabolism. Proteins placed by automatic annotation (unreviewed entries).

Sub-pathway: 5-aminolevulinate from L-glutamyl-tRNA(Glu)
Step 1 of 2: glutamyl-tRNA reductase (EC 1.2.1.70). Genes: hemA (BCM40_09610, A0A1C7EJT2)
  (S)-4-amino-5-oxopentanoate + tRNA(Glu) + NADP(+) = L-glutamyl-tRNA(Glu) + NADPH + H(+) [RHEA:12344]
Step 2 of 2: glutamate-1-semialdehyde 2,1-aminomutase (EC 5.4.3.8). Genes: hemL (BCM40_11600, A0A1C7EIT1), hemL (BCM40_09585, A0A1C7EJU7)
  (S)-4-amino-5-oxopentanoate = 5-aminolevulinate [RHEA:14265]

Sub-pathway: coproporphyrinogen-III from 5-aminolevulinate
Step 1 of 4: porphobilinogen synthase (EC 4.2.1.24). Genes: BCM40_09590 (A0A1C7EHS5)
  2 5-aminolevulinate = porphobilinogen + 2 H2O + H(+) [RHEA:24064]
Step 3 of 4: uroporphyrinogen-III synthase (EC 4.2.1.75). Genes: BCM40_09595 (A0A1C7EI09)
  hydroxymethylbilane = uroporphyrinogen III + H2O [RHEA:18965]
Step 4 of 4: uroporphyrinogen decarboxylase (EC 4.1.1.37). Genes: hemE (BCM40_11195, A0A1C7EJB0)
  uroporphyrinogen III + 4 H(+) = coproporphyrinogen III + 4 CO2 [RHEA:19865]
